Merdicola_faecigallinarum_corn_gapFilled_adapted (ParkinsonLab/Chicken_microbiome): cis-vaccenate biosynthesis
Organism: Candidatus Merdicola faecigallinarum
40 reactions and 6 genes.

1. Dodecanoyl-[acyl-carrier protein]:malonyl-CoA C-acyltransferase(decarboxylating, oxoacyl- and enoyl-reducing), EC 1.3.1.9
   H+ + NADH + (2E)-Dodecenoyl-[acp] -> NAD + Dodecanoyl-ACP  (cytosol)
   Genes: k141_206_7542_5905 or k141_244_18416_17664 or k141_244_8939_8175

2. dodecanoyl-[acyl-carrier-protein]:malonyl-[acyl-carrier-protein] C-acyltransferase (decarboxylating), EC 2.3.1.179, 2.3.1.41
   H+ + Dodecanoyl-ACP + Malonyl-acyl-carrierprotein- -> CO2 + 3-oxotetradecanoyl-acp + ACP  (cytosol)
   Genes: k141_206_7542_5905 or k141_244_18416_17664 or k141_244_17632_16409 or k141_244_20304_19378

3. Dodecanoyl-[acyl-carrier-protein] hydrolase, EC 3.1.2.21
   H2O + Dodecanoyl-ACP -> H+ + ACP + ddca  (cytosol)
   Genes: k141_238_10986_13187

4. (3R)-3-Hydroxybutanoyl-[acyl-carrier-protein] hydro-lyase, EC 4.2.1.59, 4.2.1.58, 4.2.1.60, 4.2.1.61
   (R)-3-Hydroxybutanoyl-[acyl-carrier protein] -> H2O + But-2-enoyl-[acyl-carrier protein]  (cytosol)

5. Butyryl-[acyl-carrier protein]:malonyl-CoA C-acyltransferase(decarboxylating, oxoacyl- and enoyl-reducing), EC 1.3.1.9
   H+ + NADH + But-2-enoyl-[acyl-carrier protein] -> NAD + Butyryl-ACP  (cytosol)
   Genes: k141_206_7542_5905 or k141_244_18416_17664 or k141_244_8939_8175

6. butyryl-[acyl-carrier protein]:malonyl-[acyl-carrier-protein] C-acyltransferase (decarboxylating), EC 2.3.1.179, 2.3.1.41
   H+ + Butyryl-ACP + Malonyl-acyl-carrierprotein- -> CO2 + 3-Oxohexanoyl-[acp] + ACP  (cytosol)
   Genes: k141_206_7542_5905 or k141_244_18416_17664 or k141_244_17632_16409 or k141_244_20304_19378

7. 3-hydroxyacyl-[acyl-carrier-protein] dehydratase (n-C4:0), EC 4.2.1.59, 4.2.1.58, 4.2.1.60, 4.2.1.61
   (R)-3-Hydroxyacyl-[acyl-carrier protein] <-> H2O + But-2-enoyl-[acyl-carrier protein]  (cytosol)

8. (3R)-3-Hydroxybutanoyl-[acyl-carrier-protein] hydro-lyase, EC 2.3.1.85, 2.3.1.86
   D-3-Hydroxyhexanoyl-[acp] <-> H2O + (2E)-Hexenoyl-[acp]  (cytosol)
   Genes: k141_206_7542_5905 or k141_244_18416_17664

9. Hexanoyl-[acyl-carrier protein]:malonyl-CoA C-acyltransferase(decarboxylating, oxoacyl- and enoyl-reducing), EC 1.3.1.9
   H+ + NADH + (2E)-Hexenoyl-[acp] -> NAD + Hexanoyl-ACP  (cytosol)
   Genes: k141_206_7542_5905 or k141_244_18416_17664 or k141_244_8939_8175

10. hexanoyl-[acyl-carrier protein]:malonyl-[acyl-carrier-protein] C-acyltransferase (decarboxylating), EC 2.3.1.179, 2.3.1.41
   H+ + Hexanoyl-ACP + Malonyl-acyl-carrierprotein- -> CO2 + 3-oxooctanoyl-acp + ACP  (cytosol)
   Genes: k141_206_7542_5905 or k141_244_18416_17664 or k141_244_17632_16409 or k141_244_20304_19378

11. (3R)-3-Hydroxypalmitoyl-[acyl-carrier-protein] hydro-lyase, EC 2.3.1.85, 2.3.1.86
   R-3-hydroxypalmitoyl-acyl-carrierprotein- <-> H2O + (2E)-Hexadecenoyl-[acp]  (cytosol)
   Genes: k141_206_7542_5905 or k141_244_18416_17664

12. Hexadecanoyl-[acyl-carrier protein]:malonyl-CoA C-acyltransferase(decarboxylating, oxoacyl- and enoyl-reducing), EC 1.3.1.9
   H+ + NADH + (2E)-Hexadecenoyl-[acp] -> NAD + hexadecanoyl-acp  (cytosol)
   Genes: k141_206_7542_5905 or k141_244_18416_17664 or k141_244_8939_8175

13. trans hexadecenoyl-[acp] reductase, EC 1.3.1.9
   H+ + NADH + (2E)-Hexadecenoyl-[acp] -> NAD + Palmitoyl-ACP  (cytosol)
   Genes: k141_244_8939_8175

14. (3R)-3-Hydroxybutanoyl-[acyl-carrier-protein] hydro-lyase, EC 2.3.1.85, 2.3.1.86
   (R)-3-Hydroxydecanoyl-[acyl-carrier protein] <-> H2O + (2E)-Decenoyl-[acp]  (cytosol)
   Genes: k141_206_7542_5905 or k141_244_18416_17664

15. Decanoyl-[acyl-carrier protein]:malonyl-CoA C-acyltransferase(decarboxylating, oxoacyl- and enoyl-reducing), EC 1.3.1.9
   H+ + NADH + (2E)-Decenoyl-[acp] -> NAD + Decanoyl-ACP  (cytosol)
   Genes: k141_206_7542_5905 or k141_244_18416_17664 or k141_244_8939_8175

16. Decanoyl-[acyl-carrier protein]:malonyl-[acyl-carrier-protein] C-acyltransferase (decarboxylating), EC 2.3.1.179, 2.3.1.41
   H+ + Decanoyl-ACP + Malonyl-acyl-carrierprotein- -> CO2 + 3-oxododecanoyl-acp + ACP  (cytosol)
   Genes: k141_206_7542_5905 or k141_244_18416_17664 or k141_244_17632_16409 or k141_244_20304_19378

17. fatty-acyl-ACP hydrolase, EC 3.1.2.14
   H2O + Decanoyl-ACP -> H+ + ACP + Decanoate  (cytosol)

18. (3R)-3-Hydroxybutanoyl-[acyl-carrier-protein] hydro-lyase, EC 2.3.1.85, 2.3.1.86
   (R)-3-Hydroxyoctanoyl-[acyl-carrier protein] -> H2O + (2E)-Octenoyl-[acp]  (cytosol)
   Genes: k141_206_7542_5905 or k141_244_18416_17664

19. Octanoyl-[acyl-carrier protein]:malonyl-CoA C-acyltransferase(decarboxylating, oxoacyl- and enoyl-reducing), EC 1.3.1.9
   H+ + NADH + (2E)-Octenoyl-[acp] -> NAD + Octanoyl-ACP  (cytosol)
   Genes: k141_206_7542_5905 or k141_244_18416_17664 or k141_244_8939_8175

20. Octanoyl-[acyl-carrier protein]:malonyl-[acyl-carrier-protein] C-acyltransferase (decarboxylating), EC 2.3.1.179, 2.3.1.41
   H+ + Octanoyl-ACP + Malonyl-acyl-carrierprotein- -> CO2 + 3-oxodecanoyl-acp + ACP  (cytosol)
   Genes: k141_206_7542_5905 or k141_244_18416_17664 or k141_244_17632_16409 or k141_244_20304_19378

21. fatty-acyl-ACP hydrolase, EC 3.1.2.14
   H2O + Octanoyl-ACP -> H+ + ACP + octanoate  (cytosol)

22. (3R)-3-Hydroxypalmitoyl-[acyl-carrier-protein] hydro-lyase, EC 2.3.1.85, 2.3.1.86
   HMA <-> H2O + (2E)-Tetradecenoyl-[acp]  (cytosol)
   Genes: k141_206_7542_5905 or k141_244_18416_17664

23. Tetradecanoyl-[acyl-carrier protein]:malonyl-CoA C-acyltransferase(decarboxylating, oxoacyl- and enoyl-reducing), EC 1.3.1.9
   H+ + NADH + (2E)-Tetradecenoyl-[acp] -> NAD + Myristoyl-ACP  (cytosol)
   Genes: k141_206_7542_5905 or k141_244_18416_17664 or k141_244_8939_8175

24. Tetradecanoyl-[acyl-carrier protein]:malonyl-[acyl-carrier-protein] C-acyltransferase (decarboxylating), EC 2.3.1.179, 2.3.1.41
   H+ + Myristoyl-ACP + Malonyl-acyl-carrierprotein- -> CO2 + 3-oxohexadecanoyl-acp + ACP  (cytosol)
   Genes: k141_206_7542_5905 or k141_244_18416_17664 or k141_244_17632_16409 or k141_244_20304_19378

25. fatty-acyl-ACP hydrolase, EC 3.1.2.14
   H2O + Myristoyl-ACP -> H+ + ACP + Myristic acid  (cytosol)

26. Acyl-[acyl-carrier-protein]:malonyl-[acyl-carrier-protein] C-acyltransferase (decarboxylating), EC 2.3.1.179, 2.3.1.41
   H+ + Malonyl-acyl-carrierprotein- + Acetyl-ACP -> CO2 + Acetoacetyl-ACP + ACP  (cytosol)
   Genes: k141_206_7542_5905 or k141_244_18416_17664 or k141_244_17632_16409 or k141_244_20304_19378

27. acyl-[acyl-carrier-protein]:NAD+ oxidoreductase, EC 1.3.1.9
   H+ + NADH + trans-2,3-Dehydroacyl-[acyl-carrier protein] -> NAD + Acyl-[acyl-carrier protein]  (cytosol)
   Genes: k141_244_8939_8175

28. (3R)-3-Hydroxypalmitoyl-[acyl-carrier protein] hydro-lyase, EC 4.2.1.59, 4.2.1.58, 4.2.1.60, 4.2.1.61
   R-3-hydroxypalmitoyl-acyl-carrierprotein- <-> H2O + 2-Hexadecenoyl-[acyl-carrier protein]  (cytosol)

29. rxn07579, EC 1.3.1.9
   H+ + NADH + (2E)-Octadecenoyl-[acp] -> NAD + Stearoyl-[acyl-carrier protein]  (cytosol)
   Genes: k141_244_8939_8175

30. RXN-9548, EC 3.1.2.14
   H2O + Stearoyl-[acyl-carrier protein] -> H+ + ACP + ocdca  (cytosol)

31. 3-hydroxyacyl-[acyl-carrier-protein] dehydratase (n-C12:1), EC 4.2.1.59, 4.2.1.58, 4.2.1.60, 4.2.1.61
   (R)-3-hydroxy-cis-dodec-5-enoyl-[acyl-carrier protein] -> H2O + trans-3-cis-5-dodecenoyl-[acyl-carrier protein]  (cytosol)

32. enoyl-[acyl-carrier-protein] reductase (NADH) (n-C12:1), EC 1.3.1.9
   H+ + NADH + trans-3-cis-5-dodecenoyl-[acyl-carrier protein] <-> NAD + cis-dodec-5-enoyl-[acyl-carrier protein]  (cytosol)
   Genes: k141_244_8939_8175

33. 3-hydroxyacyl-[acyl-carrier-protein] dehydratase (n-C14:1), EC 4.2.1.59, 4.2.1.58, 4.2.1.60, 4.2.1.61
   (R)-3-hydroxy-cis-myristol-7-eoyl-[acyl-carrier protein] -> H2O + trans-3-cis-7-myristoleoyl-[acyl-carrier protein]  (cytosol)

34. enoyl-[acyl-carrier-protein] reductase (NADH) (n-C14:1), EC 1.3.1.9
   H+ + NADH + trans-3-cis-7-myristoleoyl-[acyl-carrier protein] <-> NAD + Tetradecenoyl-ACP  (cytosol)
   Genes: k141_244_8939_8175

35. 3-hydroxyacyl-[acyl-carrier-protein] dehydratase (n-C16:1), EC 4.2.1.59, 4.2.1.58, 4.2.1.60, 4.2.1.61
   (R)-3-hydroxy-cis-palm-9-eoyl-[acyl-carrier protein] -> H2O + trans-3-cis-9-palmitoleoyl-[acyl-carrier protein]  (cytosol)

36. enoyl-[acyl-carrier-protein] reductase (NADH) (n-C16:1), EC 1.3.1.9
   H+ + NADH + trans-3-cis-9-palmitoleoyl-[acyl-carrier protein] <-> NAD + Hexadecenoyl-ACP  (cytosol)
   Genes: k141_244_8939_8175

37. 3-hydroxyacyl-[acyl-carrier-protein] dehydratase (n-C18:0), EC 4.2.1.59, 4.2.1.58, 4.2.1.60, 4.2.1.61
   R-3-Hydroxyoctadecanoyl-acyl-carrierprotein- -> H2O + trans-octadec-2-enoyl-[acyl-carrier protein]  (cytosol)

38. 3-hydroxyacyl-[acyl-carrier-protein] dehydratase (n-C18:1), EC 4.2.1.59, 4.2.1.58, 4.2.1.60, 4.2.1.61
   (R)-3-hydroxy-cis-vacc-11-enoyl-[acyl-carrier protein] -> H2O + trans-3-cis-11-vacceoyl-[acyl-carrier protein]  (cytosol)

39. enoyl-[acyl-carrier-protein] reductase (NADH) (n-C18:1), EC 1.3.1.9
   H+ + NADH + trans-3-cis-11-vacceoyl-[acyl-carrier protein] <-> NAD + Octadecenoyl-ACP  (cytosol)
   Genes: k141_244_8939_8175

40. fatty-acyl-ACP hydrolase, EC 3.1.2.14
   H2O + Octadecanoyl-ACP -> H+ + ACP + ocdca  (cytosol)

Genes: k141_206_7542_5905, k141_244_18416_17664, k141_244_8939_8175, k141_244_17632_16409, k141_244_20304_19378, k141_238_10986_13187